Organism: Gloeocapsopsis dulcis AAB1 = 1H9. Proteins placed by automatic annotation (unreviewed entries).

Member: N-acetylmuramic acid 6-phosphate etherase (EC 4.2.1.126). Genes: murQ (BWI75_03080, A0A6N8FQ29)
  N-acetyl-D-muramate 6-phosphate + H2O = N-acetyl-D-glucosamine 6-phosphate + (R)-lactate [RHEA:26410]

Pathway: N-acetylmuramate degradation (amino-sugar metabolism) in Gloeocapsopsis dulcis AAB1 = 1H9.
